A KEGG organism pathway
Organism: Francisella adeliensis (Prokaryotes > Bacteria > other Gammaproteobacteria > Francisella)
Projected from a reference pathway through KEGG orthologs, so not all of it need apply to this organism.

Reactions:
3-Oxoadipyl-CoA => Succinyl-CoA + Acetyl-CoA. Succinyl-CoA + Acetyl-CoA <=> CoA + 3-Oxoadipyl-CoA (R00829, EC 2.3.1.16). Catalysed by acetyl-CoA acyltransferase: CDH04_02625.
2-Carboxy-2,5-dihydro-5-oxofuran-2-acetate <=> 2-Oxo-2,3-dihydrofuran-5-acetate. 2-Carboxy-2,5-dihydro-5-oxofuran-2-acetate <=> 2-Oxo-2,3-dihydrofuran-5-acetate + CO2 (R03470, EC 4.1.1.44). Catalysed by 4-carboxymuconolactone decarboxylase: CDH04_06500.
3-Hydroxypimeloyl-CoA => 3-Oxopimeloyl-CoA. 3-Hydroxypimeloyl-CoA + NAD+ <=> 3-Oxopimeloyl-CoA + NADH + H+ (R05305, EC 1.1.1.35). Catalysed by 3-hydroxyacyl-CoA dehydrogenase: CDH04_02630.
3-Oxopimeloyl-CoA => Glutaryl-CoA. 3-Oxopimeloyl-CoA + CoA <=> Glutaryl-CoA + Acetyl-CoA (R05586, EC 2.3.1.16). Catalysed by acetyl-CoA acyltransferase: CDH04_02625.
Acetoacetyl-CoA => Acetyl-CoA. 2 Acetyl-CoA <=> CoA + Acetoacetyl-CoA (R00238, EC 2.3.1.16). Catalysed by acetyl-CoA acyltransferase: CDH04_02625.

This pathway is Benzoate degradation - Francisella adeliensis.
KEGG pathway fad00362
Class: Metabolism > Xenobiotics biodegradation and metabolism
